DUMP biosynthesis in Halorubrum lipolyticum DSM 21995

Class: Pyrimidine metabolism. Proteins placed by automatic annotation (unreviewed entries).

Sub-pathway: dUMP from dCTP (dUTP route)
Step 1 of 2: dCTP deaminase (EC 3.5.4.13). Genes: dcd (C469_06564, M0NVJ0)
  dCTP + H2O + H(+) = dUTP + NH4(+) [RHEA:22680]
